A KEGG organism pathway
Organism: Haematospirillum jordaniae (Prokaryotes > Bacteria > Alphaproteobacteria > Haematospirillum)
The steps and any description are KEGG's general ones. This genome's genes are matched to them by orthology.

Genes
AY555_00060: hypothetical protein [K02408]
AY555_09340: flagellar M-ring protein FliF [K02409]
AY555_09345: flagellar motor switch protein FliG [K02410]
AY555_09350: hypothetical protein [K02411]
AY555_09420: flagellar protein export ATPase FliI [K02412; EC 7.4.2.8]
AY555_09415: hypothetical protein [K02413]
AY555_09325: hypothetical protein [K02414]
AY555_00140: flagellar basal body protein FliL [K02415]
AY555_08190: hypothetical protein [K02415]
AY555_00135: flagellar motor switch protein FliM [K02416]
AY555_02360: flagellar motor switch protein FliN [K02417]
AY555_09355: flagellar motor switch protein FliN [K02417]
AY555_00085: hypothetical protein [K02418]
AY555_00090: flagellar biosynthesis protein flip [K02419]
AY555_00055: flagellar biosynthetic protein FliQ [K02420]
AY555_00050: flagellar biosynthetic protein FliR [K02421]
flhA (AY555_09370): EscV/YscV/HrcV family type III secretion system export apparatus protein [K02400]
AY555_00155: hypothetical protein [K02386]
AY555_00070: flagellar biosynthesis protein FlgB [K02387]
AY555_00065: flagellar basal-body rod protein FlgC [K02388]
AY555_07885: hypothetical protein [K02388]
AY555_09330: hypothetical protein [K02389]
AY555_09210: hypothetical protein [K02390]
AY555_09335: hypothetical protein [K02390]
AY555_00145: flagellar biosynthesis protein FlgF [K02391]
flgG (AY555_00150): flagellar basal-body rod protein FlgG [K02392]
AY555_00160: flagellar basal body L-ring protein [K02393]
flgI (AY555_00180): flagellar biosynthesis protein FlgA [K02394]
AY555_00185: hypothetical protein [K02395]
AY555_00195: hypothetical protein [K02396]
AY555_00200: hypothetical protein [K02397]
AY555_00225: hypothetical protein [K02406]
AY555_04995: hypothetical protein [K02406]
AY555_08030: flagellar motor stator protein MotA [K02556]
AY555_08250: flagellar motor protein MotA [K02556]
AY555_09360: hypothetical protein [K02556]
AY555_00105: hypothetical protein [K02557]
AY555_08025: hypothetical protein [K02557]
AY555_08245: hypothetical protein [K02557]
AY555_01265: RNA polymerase subunit sigma [K03086]
AY555_03045: RNA polymerase factor sigma-54 [K03092]
AY555_09365: AAA family ATPase [K10943]

The pathway described above: Flagellar assembly - Haematospirillum jordaniae
KEGG pathway hjo02040
Class: Cellular Processes > Cell motility
